MapMan bin: Chromatin organisation > DNA methylation > ROS1-mediated DNA demethylation > ROS1-recruitment complex > transposon-derived factor HDP1
Species: Marchantia polymorpha
Database: MapMan bin assignment (PLAZA 5.0)
Identifier: 12.5.3.2.4
Parent bin: Chromatin organisation > DNA methylation > ROS1-mediated DNA demethylation > ROS1-recruitment complex

Genes assigned to this bin (1):
- Mapoly0015s0081
